# Solute transport > channels > VIC superfamily > voltage-gated potassium cation channel (AKT/SKOR/GORK)

Organism: Allium sativum
Source: MapMan bin assignment (PLAZA 5.0)

Genes assigned to this bin (10):
Asa0G01898, Asa2G07164, Asa4G02477, Asa4G05091, Asa4G06581, Asa5G03638, Asa5G05217, Asa6G06242, Asa8G02049, Asa8G04521

Identifier: 24.3.2.2
Parent bin: Solute transport > channels > VIC superfamily
